Organism: Gelidibacter algens. Proteins placed by automatic annotation (unreviewed entries).

Member: glycine hydroxymethyltransferase (EC 2.1.2.1). Genes: glyA (LX77_01825, A0A1A7R490)
  (6R)-5,10-methylene-5,6,7,8-tetrahydrofolate + glycine + H2O = (6S)-5,6,7,8-tetrahydrofolate + L-serine [RHEA:15481]
Member: methylenetetrahydrofolate reductase (NADH) (EC 1.5.1.54); methylenetetrahydrofolate reductase [NAD(P)H] (EC 1.5.1.20). Genes: LX77_02476 (A0A1A7R159)
  (6S)-5-methyl-5,6,7,8-tetrahydrofolate + NAD(+) = (6R)-5,10-methylene-5,6,7,8-tetrahydrofolate + NADH + H(+) [RHEA:19821]
Member: methylenetetrahydrofolate dehydrogenase (NADP(+)) (EC 1.5.1.5); methenyltetrahydrofolate cyclohydrolase (EC 3.5.4.9). Genes: folD (LX77_03035, A0A1A7QTU5)
  (6R)-5,10-methylene-5,6,7,8-tetrahydrofolate + NADP(+) = (6R)-5,10-methenyltetrahydrofolate + NADPH [RHEA:22812]
  (6R)-5,10-methenyltetrahydrofolate + H2O = (6R)-10-formyltetrahydrofolate + H(+) [RHEA:23700]

Pathway: tetrahydrofolate interconversion (one-carbon metabolism) in Gelidibacter algens.
